Protein biosynthesis > translation elongation > eEF1 aminoacyl-tRNA binding factor activity > eEF1B eEF1A-GDP-recycling complex
Populus trichocarpa, MapMan bin assignment (PLAZA 5.0)

Identifier: 17.5.1.2
Parent bin: Protein biosynthesis > translation elongation > eEF1 aminoacyl-tRNA binding factor activity
Child terms with annotated genes: Protein biosynthesis > translation elongation > eEF1 aminoacyl-tRNA binding factor activity > eEF1B eEF1A-GDP-recycling complex > component eEF1B-beta/-delta (4); Protein biosynthesis > translation elongation > eEF1 aminoacyl-tRNA binding factor activity > eEF1B eEF1A-GDP-recycling complex > component eEF1B-gamma (4)

Protein biosynthesis > translation elongation > eEF1 aminoacyl-tRNA binding factor activity > eEF1B eEF1A-GDP-recycling complex > component eEF1B-beta/-delta (4):
LOC7454706 LOC7489318 LOC7454547 LOC7486651

Protein biosynthesis > translation elongation > eEF1 aminoacyl-tRNA binding factor activity > eEF1B eEF1A-GDP-recycling complex > component eEF1B-gamma (4):
Potri.013G103100, LOC18111142, LOC18098338, LOC7475774
